Peptidoglycan recycling in Virgibacillus profundi

Class: Cell wall biogenesis. Proteins placed by automatic annotation (unreviewed entries).

Member: anhydro-N-acetylmuramic acid kinase (EC 2.7.1.170). Genes: anmK (CIL05_04495, A0A2A2IHZ1)
  1,6-anhydro-N-acetyl-beta-muramate + ATP + H2O = N-acetyl-D-muramate 6-phosphate + ADP + H(+) [RHEA:24952]
